Inositol phosphate metabolism in Actinomyces gerencseriae DSM 6844
Subsystem of AGORA2 Actinomyces gerencseriae DSM 6844, a genome-scale metabolic model of Actinomyces gerencseriae DSM 6844, version 2.01. It holds 10 reactions and 11 genes.

1. Myo-Inositol 1-Phosphatase (MI1PP), EC 3.1.3.25
   H2O + 1D-myo-inositol 1-phosphate(2-) => myo-inositol + phosphate  (cytosol)
   Genes: G448_RS0112730 or G448_RS0112645

2. inositol 2 dehydrogenase (INS2D), EC 1.1.1.18
   myo-inositol + NAD+ => 2-Inosose + H+ + NADH  (cytosol)
   Genes: G448_RS0102005 or G448_RS0102020 or G448_RS0101965

3. 2-Inosose dehydratase (2INSD), EC 4.2.1.44
   2-Inosose => D-2,3-Diketo 4-deoxy-epi-inositol + H2O  (cytosol)
   Genes: G448_RS0101970 or G448_RS0101945

4. D-2,3-Diketo 4-deoxy-epi-inositol dehydratase (DKDID), EC 3.7.1
   D-2,3-Diketo 4-deoxy-epi-inositol + H2O => 2-deoxy-5-keto-D-gluconic acid + H+  (cytosol)
   Genes: G448_RS0101975

5. 5-deoxy-glucuronate isomerase (EC 5.3.1.-) (5DGCLURI), EC 5.3.1.30
   5-Deoxy glucuronic acid <=> 2-deoxy-5-keto-D-gluconic acid  (cytosol)
   Genes: G448_RS0101980

6. 2-Deoxy-5-Keto-D-gluconate kinase (D5KGK), EC 2.7.1.92
   ATP + 2-deoxy-5-keto-D-gluconic acid => ADP + 6-phosphonato-5-dehydro-2-deoxy-D-gluconate(3-) + H+  (cytosol)
   Genes: G448_RS0101980 and G448_RS0101990

7. 2-Deoxy-5-keto-D-gluconate 6-phosphate aldolase (D5KGPA), EC 4.1.2.29
   6-phosphonato-5-dehydro-2-deoxy-D-gluconate(3-) => Dihydroxyacetone phosphate + 3-oxopropanoate  (cytosol)
   Genes: G448_RS0101985

8. D-2,3-Dikety 4-deoxy-epi-inisitol dehydratase (DKDID2), EC 3.7.1.22
   D-2,3-Diketo 4-deoxy-epi-inositol + H2O => 5-Deoxy glucuronic acid + H+  (cytosol)
   Genes: G448_RS0101975

9. Myo-Inositol 3-Phosphatase (MI3PP), EC 3.1.3.25
   H2O + 1D-myo-inositol 3-phosphate(2-) => myo-inositol + phosphate  (cytosol)
   Genes: G448_RS0112645 or G448_RS0112730

10. Myo-Inositol 4-Phosphatase (MI4PP), EC 3.1.3.25
   H2O + 1D-myo-inositol 4-phosphate(2-) => myo-inositol + phosphate  (cytosol)
   Genes: G448_RS0112645 or G448_RS0112730